Protein homeostasis > ubiquitin-proteasome system > ubiquitin-fold protein conjugation > ubiquitin conjugation (ubiquitylation) > ubiquitin-ligase E3 activities > RBR-type E3 ligase activities > E3 ubiquitin ligase (RBR-Ariadne)
Lotus japonicus, MapMan bin assignment (MapMan store resource 543)

Identifier: 19.2.2.1.4.4.1
Parent bin: Protein homeostasis > ubiquitin-proteasome system > ubiquitin-fold protein conjugation > ubiquitin conjugation (ubiquitylation) > ubiquitin-ligase E3 activities > RBR-type E3 ligase activities

Genes assigned to this bin (4):
lotjagi3g1v0497500, lotjagi3g1v0515000, lotjagi3g1v0293800, lotjagi3g1v0505000
